Cysteine biosynthesis in Anaerobacillus isosaccharinicus NB2006

Genome GCF_001866075.3 (Bacilli); 6 of 8 orthologous groups present.

- MET3, Sulfate adenylyltransferase small subunit (COG2046; EC 2.7.7.4): AWH56_RS13050 (WP_071318293.1, 384 aa)
- CysC, Adenylylsulfate kinase (COG0529; EC 2.7.1.25): AWH56_RS13060 (WP_071318291.1, 200 aa)
- CysH, Phosphoadenylyl sulfate (PAPS) reductase (COG0175; EC 1.8.4.8): AWH56_RS08900 (WP_071319112.1, 595 aa), AWH56_RS13045 (WP_071318294.1, 236 aa)
- CysI, Sulfite reductase beta subunit (hemoprotein) (COG0155; EC 1.8.1.2): AWH56_RS20965 (WP_071317882.1, 503 aa), AWH56_RS24045 (WP_182080778.1, 540 aa)
- CysE, Serine acetyltransferase (COG1045; EC 2.3.1.30): AWH56_RS07890 (WP_071315250.1, 212 aa)
- CysK, Cysteine synthase (COG0031; EC 2.5.1.47): AWH56_RS07685 (WP_182080343.1, 307 aa), AWH56_RS13690 (WP_071319572.1, 311 aa)
Not found in this genome: CysN (COG2895), CysJ (COG0369)
